Organism: Thermosipho atlanticus DSM 15807. Proteins placed by automatic annotation (unreviewed entries).

Sub-pathway: D-glyceraldehyde 3-phosphate and beta-D-fructose 6-phosphate from D-ribose 5-phosphate and D-xylulose 5-phosphate (non-oxidative stage)
Step 2 of 3: transaldolase (EC 2.2.1.2). Genes: tal (SAMN02745199_0408, A0A1M5R9H8)
  D-sedoheptulose 7-phosphate + D-glyceraldehyde 3-phosphate = D-erythrose 4-phosphate + beta-D-fructose 6-phosphate [RHEA:17053]

Pathway: pentose phosphate pathway (carbohydrate degradation) in Thermosipho atlanticus DSM 15807.
